A KEGG organism pathway
Organism: Actinomyces viscosus (Prokaryotes > Bacteria > Actinomycetota > Actinomyces)
Projected from a reference pathway through KEGG orthologs, so not all of it need apply to this organism.

[Genes]
- ssb_2 (NCTC10951_02262): Helix-destabilizing protein [K03111]
- ssb_3 (NCTC10951_02704): Helix-destabilizing protein [K03111]
- ssb_1 (NCTC10951_00278): Helix-destabilizing protein [K03111]
- recF (NCTC10951_02291): DNA replication and repair protein recF [K03629]
- recO (NCTC10951_00525): Recombination protein O [K03584]
- recR (NCTC10951_02041): Recombination protein RecR [K06187]
- recA (NCTC10951_00355): Recombinase A [K03553]
- ruvA (NCTC10951_00675): Holliday junction ATP-dependent DNA helicase RuvA [K03550]
- ruvB (NCTC10951_00676): Holliday junction ATP-dependent DNA helicase RuvB [K03551; EC 5.6.2.4]
- ruvC (NCTC10951_00674): Crossover junction endodeoxyribonuclease RuvC [K01159; EC 3.1.21.10]
- NCTC10951_02036: Predicted transcriptional regulator [K03655; EC 5.6.2.4]
- recG (NCTC10951_00403): ATP-dependent DNA helicase recG [K03655; EC 5.6.2.4]
- NCTC10951_00515: Divergent AAA domain [K03655; EC 5.6.2.4]
- dnaE_2 (NCTC10951_01069): DNA polymerase III subunit alpha [K02337; EC 2.7.7.7]
- dnaN (NCTC10951_02292): DNA polymerase III subunit beta [K02338; EC 2.7.7.7]
- dnaX_2 (NCTC10951_02042): DNA polymerase III subunit tau [K02343; EC 2.7.7.7]
- NCTC10951_00478: DNA polymerase III, delta subunit [K02340; EC 2.7.7.7]
- dnaX_1 (NCTC10951_01927): DNA polymerase III subunit tau [K02341; EC 2.7.7.7]
- polC_2 (NCTC10951_01864): DNA polymerase III polC-type [K02342; EC 2.7.7.7]
- NCTC10951_02972: DNA polymerase III subunit epsilon [K02342; EC 2.7.7.7]
- NCTC10951_00032: DNA polymerase III subunit epsilon [K02342; EC 2.7.7.7]
- polC_1 (NCTC10951_00557): DNA polymerase III polC-type [K02342; EC 2.7.7.7]
- priA_1 (NCTC10951_00760): Primosomal protein N' [K04066; EC 5.6.2.4]

The pathway described above: Homologous recombination - Actinomyces viscosus
KEGG pathway avc03440
Class: Genetic Information Processing > Replication and repair
